# Sulfur metabolism - Pseudomonas cucumis
KEGG pathway pcuc00920
Organism: Pseudomonas cucumis (Prokaryotes > Bacteria > other Gammaproteobacteria > Pseudomonas)
Derived from the reference map by orthology, which does not show that the pathway is active here.
Only part of this genome's gene assignments is listed here.
Class: Metabolism > Energy metabolism

Sulfur is an essential element for life and the metabolism of organic sulfur compounds plays an important role in the global sulfur cycle. Sulfur occurs in various oxidation states ranging from +6 in sulfate to -2 in sulfide (H2S). Sulfate reduction can occur in both an energy consuming assimilatory pathway and an energy producing dissimilatory pathway. The assimilatory pathway, which is found in a wide range of organisms, produces reduced sulfur compounds for the biosynthesis of S-containing amino acids and does not lead to direct excretion of sulfide. In the dissimilatory pathway, which is restricted to obligatory anaerobic bacterial and archaeal lineages, sulfate (or sulfur) is the terminal electron acceptor of the respiratory chain producing large quantities of inorganic sulfide. Both pathways start from the activation of sulfate by reaction with ATP to form adenylyl sulfate (APS). In the assimilatory pathway APS is converted to 3'-phosphoadenylyl sulfate (PAPS) and then reduced to sulfite, and sulfite is further reduced to sulfide by the assimilatory sulfite reductase. In the dissimilatory pathway APS is directly reduced to sulfite, and sulfite is further reduced to sulfide by the dissimilatory sulfite reductase. The capacity for oxidation of sulfur is quite widespread among bacteria and archaea, comprising phototrophs and chemolithoautotrophs. The SOX (sulfur-oxidation) system is a well-known sulfur oxidation pathway and is found in both photosynthetic and non-photosynthetic sulfur-oxidizing bacteria. Green sulfur bacteria and purple sulfur bacteria carry out anoxygenic photosynthesis with reduced sulfur compounds such as sulfide and elemental sulfur, as well as thiosulfate (in some species with the SOX system), as the electron donor for photoautotrophic growth. In some chemolithoautotrophic sulfur oxidizers (such as Thiobacillus denitrificans), it has been suggested that dissimilatory sulfur reduction enzymes operate in the reverse direction, forming a sulfur oxidation pathway from sulfite to APS and then to sulfate.

Assimilatory sulfate reduction, sulfate => H2S (module M00176, complete in this genome):
(1) Sulfate <=> Adenylyl sulfate. ATP + Sulfate <=> Diphosphate + Adenylyl sulfate (R00529, EC 2.7.7.4). Catalysed by bifunctional enzyme CysN/CysC: cysN (PSH97_04285); sulfate adenylyltransferase subunit 2: cysD (PSH97_04280).
(2) Adenylyl sulfate => 3'-Phosphoadenylyl sulfate. ATP + Adenylyl sulfate <=> ADP + 3'-Phosphoadenylyl sulfate (R00509, EC 2.7.1.25). Catalysed by adenylylsulfate kinase: cysC (PSH97_00770), cysC (PSH97_20105); bifunctional enzyme CysN/CysC: cysN.
(3) 3'-Phosphoadenylyl sulfate => Sulfite. Thioredoxin + 3'-Phosphoadenylyl sulfate <=> Thioredoxin disulfide + Sulfite + Adenosine 3',5'-bisphosphate (R02021, EC 1.8.4.8). Catalysed by phosphoadenosine phosphosulfate reductase: PSH97_09115.
(4) Sulfite <=> Hydrogen sulfide. Hydrogen sulfide + 3 NADP+ + 3 H2O <=> Sulfite + 3 NADPH + 3 H+ (R00858, EC 1.8.1.2). Catalysed by sulfite reductase (NADPH) flavoprotein alpha-component: PSH97_03800, PSH97_10475; sulfite reductase (NADPH) hemoprotein beta-component: PSH97_13130, PSH97_16405.

Cysteine biosynthesis, serine => cysteine (module M00021, complete in this genome):
(1) L-Serine => O-Acetyl-L-serine. L-Serine + Acetyl-CoA <=> O-Acetyl-L-serine + CoA (R00586, EC 2.3.1.30). Catalysed by serine O-acetyltransferase: PSH97_01085, cysE (PSH97_22665).
(2) O-Acetyl-L-serine + Hydrogen sulfide => L-Cysteine. O-Acetyl-L-serine + Hydrogen sulfide <=> L-Cysteine + Acetate (R00897, EC 2.5.1.47). Catalysed by cysteine synthase: PSH97_05985, cysK (PSH97_06815).

Dimethylsulfoniopropionate (DMSP) degradation, demethylation pathway, DMSP => methanethiol (module M00990, partly present):
(1) S,S-Dimethyl-beta-propiothetin => 3-(Methylthio)propanoate. Reaction R10333.
(2) 3-(Methylthio)propanoate => 3-(Methylthio)propanoyl-CoA. ATP + 3-(Methylthio)propanoate + CoA <=> AMP + Diphosphate + 3-(Methylthio)propanoyl-CoA (R10820, EC 6.2.1.44). Catalysed by 3-(methylthio)propionyl---CoA ligase: PSH97_14145.
(3) 3-(Methylthio)propanoyl-CoA => 3-(Methylthio)acryloyl-CoA. 3-(Methylthio)propanoyl-CoA + Acceptor <=> 3-(Methylthio)acryloyl-CoA + Reduced acceptor (R11130, EC 1.3.99.41). Catalysed by 3-(methylsulfanyl)propanoyl-CoA dehydrogenase: PSH97_14130, PSH97_15280, PSH97_25600, PSH97_25605, PSH97_25615.
(4) 3-(Methylthio)acryloyl-CoA => Methanethiol + Acetaldehyde. Reaction R10936.

Further reactions:
- 3'-Phosphoadenylyl sulfate => Adenylyl sulfate. 3'-Phosphoadenylyl sulfate + H2O <=> Adenylyl sulfate + Orthophosphate (R00508, EC 3.1.3.7). Catalysed by 3'(2'), 5'-bisphosphate nucleotidase: cysQ (PSH97_01285).
- O-Succinyl-L-homoserine + Hydrogen sulfide => Succinate + L-Homocysteine. O-Succinyl-L-homoserine + Hydrogen sulfide <=> L-Homocysteine + Succinate (R01288, EC 2.5.1.-). Catalysed by O-succinylhomoserine sulfhydrylase: PSH97_10010.
- Thiosulfate => Sulfite. Thiosulfate + Cyanide ion <=> Sulfite + Thiocyanate (R01931, EC 2.8.1.1). Catalysed by thiosulfate/3-mercaptopyruvate sulfurtransferase: rhdA (PSH97_02385), PSH97_26455; thiosulfate sulfurtransferase: glpE (PSH97_25455).
- L-Homoserine => O-Succinyl-L-homoserine. Succinyl-CoA + L-Homoserine <=> CoA + O-Succinyl-L-homoserine (R01777, EC 2.3.1.46). Catalysed by homoserine O-acetyltransferase/O-succinyltransferase: PSH97_26355.
- Taurine => Sulfite. Taurine + 2-Oxoglutarate + Oxygen <=> Sulfite + Aminoacetaldehyde + Succinate + CO2 (R05320, EC 1.14.11.17). Catalysed by taurine dioxygenase: tauD (PSH97_01115).
- Alkanesulfonate => Sulfite. Alkanesulfonate + Reduced FMN + Oxygen <=> Aldehyde + FMN + Sulfite + H2O (R07210, EC 1.14.14.5). Catalysed by FMN reductase: ssuE (PSH97_26800); alkanesulfonate monooxygenase: ssuD (PSH97_26790).
- Methanesulfonic acid => Sulfite. Methanesulfonic acid + Reduced FMN + Oxygen <=> FMN + Sulfite + H2O + Formaldehyde (R10206, EC 1.14.14.34, 1.14.14.5). Catalysed by FMN reductase: ssuE; alkanesulfonate monooxygenase: ssuD.

Other genes on the map:
- PSH97_00925: sulfate ABC transporter ATP-binding protein [K02045; EC 7.3.2.3]
- cysT (PSH97_00915): sulfate/thiosulfate transport system permease protein [K02046]
- cysW (PSH97_00920): sulfate/thiosulfate transport system permease protein [K02047]
- tauB (PSH97_01125): taurine ABC transporter ATP-binding subunit [K10831; EC 7.6.2.7]
- tauA (PSH97_01130): taurine transport system substrate-binding protein [K15551]
- tauC (PSH97_01120): taurine transport system permease protein [K15552]
- PSH97_26795: sulfonate ABC transporter substrate-binding protein [K15553]
- ssuC (PSH97_26785): sulfonate transport system permease protein [K15554]
- ssuB (PSH97_26780): aliphatic sulfonates ABC transporter ATP-binding protein [K15555; EC 7.6.2.14]

Modules complete in this genome:
- Cysteine biosynthesis, serine => cysteine (M00021)
- Assimilatory sulfate reduction, sulfate => H2S (M00176)
